Organism: Physcomitrium patens. PlantSEED functional roles with their genes and reactions; genes were assigned by protein similarity to curated Arabidopsis enzymes.

Hydroxymethylpyrimidine kinase (EC 2.7.1.49)
  genes: Phpat.001G156900.1
  ATP + Toxopyrimidine <=> ADP + H+ + 4-Amino-5-phosphomethyl-2-methylpyrimidine
Hydroxyethylthiazole kinase (EC 2.7.1.50)
  genes: Phpat.009G042700.1
  ATP + 4-Methyl-5--2-hydroxyethyl-thiazole <=> ADP + H+ + 4-Methyl-5--2-phosphoethyl-thiazole
Thiamin-phosphate pyrophosphorylase (EC 2.5.1.3)
  genes: Phpat.001G156900.1
  H+ + 4-Methyl-5--2-phosphoethyl-thiazole + 4-Amino-2-methyl-5-diphosphomethylpyrimidine <=> PPi + Thiamine phosphate
  ADP + 4-Amino-2-methyl-5-diphosphomethylpyrimidine => ATP + 4-Amino-5-phosphomethyl-2-methylpyrimidine
Thiamin pyrophosphokinase (EC 2.7.6.2)
  genes: Phpat.026G054500.1, Phpat.004G104500.1
  ATP + Thiamin <=> AMP + TPP
Hydroxymethylpyrimidine phosphate kinase ThiD (EC 2.7.4.7)
  genes: Phpat.001G156900.1
  ADP + 4-Amino-2-methyl-5-diphosphomethylpyrimidine => ATP + 4-Amino-5-phosphomethyl-2-methylpyrimidine
Hydroxymethylpyrimidine phosphate synthase ThiC (EC 4.1.99.17)
  genes: Phpat.025G021200.1, Phpat.016G034700.1
  S-Adenosyl-L-methionine + AIR => Formate + L-Methionine + 2 H+ + CO + 4-Amino-5-phosphomethyl-2-methylpyrimidine + 5'-Deoxyadenosine
Thiazole biosynthetic enzyme Thi4
  genes: Phpat.023G018600.1, Phpat.024G038100.1, Phpat.023G018700.1, Phpat.020G052400.1, Phpat.020G052000.1, Phpat.023G018100.1
  H2O + 2-carboxylate-4-methyl-5-beta-(ethyl adenosine 5-diphosphate) thiazole => CO2 + AMP + H+ + 4-Methyl-5--2-phosphoethyl-thiazole
  NAD + Glycine + L-Cysteine => 3 H2O + L-Alanine + Nicotinamide + 2-carboxylate-4-methyl-5-beta-(ethyl adenosine 5-diphosphate) thiazole

PlantSEED subsystem: Thiamin biosynthesis.
Class: Cofactors
MetaCyc pathways covered: 4-amino-2-methyl-5-diphosphomethylpyrimidine biosynthesis; thiamine diphosphate biosynthesis IV (eukaryotes); thiazole biosynthesis III (eukaryotes); hydroxymethylpyrimidine salvage